Carotenoid biosynthesis - Chryseolinea soli
KEGG pathway chk00906
Organism: Chryseolinea soli (Prokaryotes > Bacteria > Bacteroidota > Chryseolinea)
The steps and any description are KEGG's general ones. This genome's genes are matched to them by orthology.
Class: Metabolism > Metabolism of terpenoids and polyketides

Lycopene biosynthesis, geranylgeranyl-PP => lycopene (module M00097, complete in this genome)
Step 1: Geranylgeranyl diphosphate => Prephytoene diphosphate. 2 Geranylgeranyl diphosphate <=> Diphosphate + Prephytoene diphosphate (R02065, EC 2.5.1.32). Catalysed by 15-cis-phytoene synthase: D4L85_20250.
Step 2: Prephytoene diphosphate => 15-cis-Phytoene. Prephytoene diphosphate <=> Diphosphate + 15-cis-Phytoene (R04218, EC 2.5.1.32). Catalysed by 15-cis-phytoene synthase: D4L85_20250.
Step 3: 15-cis-Phytoene => 15,9'-dicis-Phytofluene. Reaction R09653. No gene is listed for this step.
Step 4: 15,9'-dicis-Phytofluene => 9,15,9'-tricis-zeta-Carotene. Reaction R09654. No gene is listed for this step.
Step 5: 9,15,9'-tricis-zeta-Carotene => 9,9'-dicis-zeta-Carotene. Reaction R09655. No gene is listed for this step.
Step 6: 9,9'-dicis-zeta-Carotene => 7,9,9'-tricis-Neurosporene. Reaction R09656. No gene is listed for this step.
Step 7: 7,9,9'-tricis-Neurosporene => 7,9,7',9'-tetracis-Lycopene. Reaction R09658. No gene is listed for this step.
Step 8: 7,9,7',9'-tetracis-Lycopene => Lycopene. Reaction R07512. No gene is listed for this step.
Step 9: From the product of step 2: 15-cis-Phytoene => all-trans-Phytofluene. 15-cis-Phytoene + Acceptor <=> all-trans-Phytofluene + Reduced acceptor (R09692, EC 1.3.99.28, 1.3.99.29, 1.3.99.31). Catalysed by phytoene desaturase: crtI (D4L85_20255).
Step 10: all-trans-Phytofluene => all-trans-zeta-Carotene. all-trans-Phytofluene + Acceptor <=> all-trans-zeta-Carotene + Reduced acceptor (R04787, EC 1.3.99.28, 1.3.99.29, 1.3.99.31). Catalysed by phytoene desaturase: crtI.
Step 11: all-trans-zeta-Carotene => all-trans-Neurosporene. all-trans-zeta-Carotene + Reduced acceptor + Oxygen <=> all-trans-Neurosporene + 2 H2O + Acceptor (R04798, EC 1.3.99.26, 1.3.99.28, 1.3.99.31). Catalysed by phytoene desaturase: crtI.
Step 12: all-trans-Neurosporene => Lycopene. all-trans-Neurosporene + Reduced acceptor + Oxygen <=> Lycopene + Acceptor + 2 H2O (R04800, EC 1.3.99.26, 1.3.99.31). Catalysed by phytoene desaturase: crtI.

Zeaxanthin biosynthesis, lycopene => beta-carotene => zeaxanthin (module M01045, partly present)
Step 1: Lycopene => gamma-Carotene. Reaction R05341. No gene is listed for this step.
Step 2: gamma-Carotene => beta-Carotene. Reaction R03824. No gene is listed for this step.
Step 3: beta-Carotene => beta-Cryptoxanthin. beta-Carotene + 2 Reduced ferredoxin + H+ + Oxygen <=> beta-Cryptoxanthin + 2 Oxidized ferredoxin + H2O (R07558, EC 1.14.15.24). Catalysed by beta-carotene 3-hydroxylase: D4L85_20215.
Step 4: beta-Cryptoxanthin => Zeaxanthin. beta-Cryptoxanthin + 2 Reduced ferredoxin + H+ + Oxygen <=> Zeaxanthin + 2 Oxidized ferredoxin + H2O (R07559, EC 1.14.15.24). Catalysed by beta-carotene 3-hydroxylase: D4L85_20215.

Further reactions
alpha-Carotene => Zeinoxanthin. alpha-Carotene + 2 Reduced ferredoxin + H+ + Oxygen <=> Zeinoxanthin + 2 Oxidized ferredoxin + H2O (R07530, EC 1.14.15.24). Catalysed by beta-carotene 3-hydroxylase: D4L85_20215.
Canthaxanthin => Phoenicoxanthin. Canthaxanthin + 2 Reduced ferredoxin + H+ + Oxygen <=> Phoenicoxanthin + 2 Oxidized ferredoxin + H2O (R07568, EC 1.14.15.24). Catalysed by beta-carotene 3-hydroxylase: D4L85_20215.
Phoenicoxanthin => Astaxanthin. Phoenicoxanthin + 2 Reduced ferredoxin + H+ + Oxygen <=> Astaxanthin + 2 Oxidized ferredoxin + H2O (R07572, EC 1.14.15.24). Catalysed by beta-carotene 3-hydroxylase: D4L85_20215.
Prephytoene diphosphate => 15-cis-Phytoene. Prephytoene diphosphate <=> all-trans-Phytoene + Diphosphate (R07270, EC 2.5.1.32). Catalysed by 15-cis-phytoene synthase: D4L85_20250.
alpha-Cryptoxanthin => Lutein. alpha-Cryptoxanthin + 2 Reduced ferredoxin + H+ + Oxygen <=> Lutein + 2 Oxidized ferredoxin + H2O (R07851, EC 1.14.15.24). Catalysed by beta-carotene 3-hydroxylase: D4L85_20215.
Echinenone => 3'-Hydroxyechinenone. Echinenone + 2 Reduced ferredoxin + H+ + Oxygen <=> 3'-Hydroxyechinenone + 2 Oxidized ferredoxin + H2O (R07561, EC 1.14.15.24). Catalysed by beta-carotene 3-hydroxylase: D4L85_20215.
3'-Hydroxyechinenone => Adonixanthin. 3'-Hydroxyechinenone + 2 Reduced ferredoxin + H+ + Oxygen <=> Adonixanthin + 2 Oxidized ferredoxin + H2O (R07569, EC 1.14.15.24). Catalysed by beta-carotene 3-hydroxylase: D4L85_20215.
Echinenone => 3-Hydroxyechinenone. Echinenone + 2 Reduced ferredoxin + H+ + Oxygen <=> 3-Hydroxyechinenone + 2 Oxidized ferredoxin + H2O (R07562, EC 1.14.15.24). Catalysed by beta-carotene 3-hydroxylase: D4L85_20215.
3-Hydroxyechinenone => Adonixanthin. 3-Hydroxyechinenone + 2 Reduced ferredoxin + H+ + Oxygen <=> Adonixanthin + 2 Oxidized ferredoxin + H2O (R07570, EC 1.14.15.24). Catalysed by beta-carotene 3-hydroxylase: D4L85_20215.

Modules complete in this genome
Lycopene biosynthesis, geranylgeranyl-PP => lycopene (M00097)
